Organism: Zea mays
Source: MapMan bin assignment (MapMan store resource 537)

Chloroplast-tRNA adenosine deaminase (1):
- LOC103638369 (tRNA(adenine(34)) deaminase, chloroplastic)

MapMan bin: RNA processing > organelle machinery > RNA modification > A-to-I RNA editing
Identifier: 16.6.2.3
Parent bin: RNA processing > organelle machinery > RNA modification
Child terms with annotated genes: RNA processing > organelle machinery > RNA modification > A-to-I RNA editing > chloroplast-tRNA adenosine deaminase (1)
